FMN biosynthesis in Devosia limi DSM 17137

Class: Cofactor biosynthesis. Proteins placed by automatic annotation (unreviewed entries).

Sub-pathway: FMN from riboflavin (ATP route)
Step 1 of 1: riboflavin kinase (EC 2.7.1.26); FAD synthase (EC 2.7.7.2). Genes: VW29_04715 (A0A0F5LWM7)
  riboflavin + ATP = FMN + ADP + H(+) [RHEA:14357]
  FMN + ATP + H(+) = FAD + diphosphate [RHEA:17237]
